Organism: Akkermansia muciniphila ATCC BAA-835, genome GCF_000020225.1 (Verrucomicrobiota); 5 of 5 orthologous groups of one pathway present.

- GcvP1, Glycine cleavage system protein P (pyridoxal-binding), N-terminal domain (COG0403; EC 1.4.4.2): AMUC_RS02470 (WP_012419501.1, 948 aa)
- GcvP2, Glycine cleavage system protein P (pyridoxal-binding), C-terminal domain (COG1003; EC 1.4.4.2): AMUC_RS02470 (WP_012419501.1, 948 aa)
- GcvT, Glycine cleavage system protein T (aminomethyltransferase) (COG0404; EC 2.1.2.10): AMUC_RS02460 (WP_012419499.1, 361 aa)
- GcvH, Glycine cleavage system protein H (lipoate-binding) (COG0509): AMUC_RS02465 (WP_012419500.1, 126 aa)
- Lpd, Dihydrolipoyl dehydrogenase (COG1249; EC 1.8.1.4): AMUC_RS09020 (WP_012420722.1, 462 aa)

Pathway or system: Glycine cleavage.
